EMBL GEMs Terribacillus aidingensis MP602, a genome-scale metabolic model of Terribacillus aidingensis MP602: subsystems with one or two reactions
The model file names no subsystems; reactions are grouped by the subsystem or pathway that their identifiers have in BiGG, VMH, KEGG or MetaCyc, so a group may be only a fragment of its pathway.

Ubiquinone and other terpenoid-quinone biosynthesis
1. 2 succinyl 6 hydroxy 2 4 cyclohexadiene 1 carboxylate synthase, EC 2.2.1.9, 2.5.1.64, 4.1.1.71
   2-Oxoglutarate + H+ + Isochorismate → 2-Succinyl-6-hydroxy-2,4-cyclohexadiene-1-carboxylate + CO2 + Pyruvate  (cytosol)
   Genes: WP_038565038.1

Aromatic Acid Breakdown
1. HPA permease
   H+ [periplasm] + 3 Hydroxyphenylacetic acid [periplasm] → H+ [cytosol] + 3 Hydroxyphenylacetic acid [cytosol]
   Genes: WP_038558329.1 or WP_099046376.1
2. HPA monooxygenase, EC 1.14.14.9
   H+ + Nicotinamide adenine dinucleotide - reduced + O2 + 3 Hydroxyphenylacetic acid → H2O + Nicotinamide adenine dinucleotide + 3-4-Dihydroxyphenylacetate  (cytosol)

Fatty Acid Degradation
1. Acyl-CoA dehydrogenase (butanoyl-CoA), EC 1.3.99.2
   Crotonoyl-CoA + H+ + Nicotinamide adenine dinucleotide - reduced → Butanoyl-CoA + Nicotinamide adenine dinucleotide  (cytosol)
   Genes: WP_038564837.1

Vitamins & Cofactor Biosynthesis
1. [acyl-carrier-protein] phosphodiesterase, EC 3.1.4.14
   Acyl carrier protein + H2O → Apoprotein + H+ + Pantetheine 4'-phosphate  (cytosol)
   Genes: WP_038558411.1

Propanoate metabolism
1. Acetyl-CoA synthase (propionate), EC 6.2.1.17
   ATP + Coenzyme A + Propionate (n-C3:0) → AMP + Propanoyl-CoA + Diphosphate  (cytosol)
   Genes: WP_038562551.1

Pyruvate Met
1. Acylphosphatase (2), EC 3.6.1.7
   Acetyl phosphate + H2O → Acetate + H+ + Phosphate  (cytosol)
   Genes: WP_038560770.1

Nucleotides
1. Adenylate kinase (d form)
   DAMP + DATP ⇌ 2 DADP  (cytosol)
   Genes: WP_038565236.1

Purine metabolism (De novo)
1. Phosphoribosylaminoimidazole carboxylase  ATP dependent
   5-amino-1-(5-phospho-D-ribosyl)imidazole + ATP + CO2 + H2O → 5-amino-1-(5-phospho-D-ribosyl)imidazole-4-carboxylate + ADP + 2 H+ + Phosphate  (cytosol)
   Genes: WP_038558509.1 and WP_051747989.1

Stickland Reaction
1. D-alanine transaminase, EC 2.6.1.21
   2-Oxoglutarate + D-Alanine ⇌ D-Glutamate + Pyruvate  (cytosol)
   Genes: WP_038559075.1

Redox Metabolism
1. Aldehyde dehydrogenase  formaldehyde  NAD, EC 1.2.1.46
   Formaldehyde + H2O + Nicotinamide adenine dinucleotide → Formate + 2 H+ + Nicotinamide adenine dinucleotide - reduced  (cytosol)
   Genes: WP_038558625.1 or WP_038561771.1 or WP_038563577.1

Phenylalanine, tyrosine and tryptophan biosynthesis
1. Anthranilate synthase 2, EC 4.1.3.27
   Chorismate + Ammonium → Anthranilate + H+ + H2O + Pyruvate  (cytosol)
   Genes: WP_038563862.1 and WP_038566138.1

Alternate Carbon and Nitrogen source, Amines and Polyamines Metabolism
1. CHOLINE-SULFATASE-RXN, EC 3.1.6.6
   H2O + Choline sulfate → Choline + H+ + Sulfate  (cytosol)

Other Amino Acid Metabolism
1. D amino acid oxidase, EC 1.4.3.3
   D-Alanine + H2O + O2 → Hydrogen peroxide + Ammonium + Pyruvate  (cytosol)
   Genes: WP_038563590.1

Secondary transporters
1. 2-dehydro-3-deoxy-D-gluconate transport via proton symport, reversible
   2-Dehydro-3-deoxy-D-gluconate [extracellular space] + H+ [extracellular space] ⇌ 2-Dehydro-3-deoxy-D-gluconate [cytosol] + H+ [cytosol]
   Genes: WP_051748248.1 or WP_051748399.1
2. D sorbitol transport in via proton symport
   H+ [extracellular space] + D-Sorbitol [extracellular space] → H+ [cytosol] + D-Sorbitol [cytosol]

Folate biosynthesis
1. Dihydroneopterin aldolase
   Dihydroneopterin → Glycolaldehyde + 2 Amino 4 hydroxy 6 hydroxymethyl 7 8 dihydropteridine  (cytosol)
   Genes: WP_038562366.1
2. Dihydropteroate synthase
   4-Aminobenzoate + 2 Amino 4 hydroxy 6 hydroxymethyl 7 8 dihydropteridine → Dihydropteroate + H2O  (cytosol)
   Genes: WP_038562369.1

4 hydroxyphenylacetate catabolism
1. 3 4 dihydroxyphenylacetate 2 3 dioxygenase, EC 1.13.11.15
   O2 + 3-4-Dihydroxyphenylacetate → H+ + 2-Hydroxy-5-carboxymethylmuconate-Semialdehyde  (cytosol)
2. 5 carboxy 2 oxohept 3 enedioate decarboxylation
   H+ + 5-Carboxy-2-oxohept-3-enedioate → CO2 + 2-Hydroxyhepta-2-4-dienedioate  (cytosol)
   Genes: WP_038563756.1

Riboflavin metabolism
1. GTP cyclohydrolase II
   GTP + 3 H2O → Formate + 2 H+ + Diphosphate + 2 5 Diamino 6 hydroxy 4 5 phosphoribosylamino pyrimidine  (cytosol)
   Genes: WP_038558224.1 or WP_051747933.1
2. Diaminohydroxyphosphoribosylaminopyrimidine deaminase
   H+ + H2O + 2 5 Diamino 6 hydroxy 4 5 phosphoribosylamino pyrimidine → 5-Amino-6-(5'-phosphoribosylamino)uracil + Ammonium  (cytosol)
   Genes: WP_038558225.1

Aromatic Compounds Degradation, B Ketoadipate pathway
1. Dehydroshikimate dehydratase, EC 4.2.1.118
   3-Dehydroshikimate → H2O + 3,4-Dihydroxybenzoate  (cytosol)
   Genes: WP_038564758.1

Sulfur metabolism
1. FMNH2 dependent monooxygenase
   Reduced FMN + O2 + Taurine → Aminoacetaldehyde + FMN + H+ + H2O + Sulfite  (cytosol)
   Genes: WP_038563811.1

Energy Metabolism
1. Quinon:iron(III) oxidoreductase
   2 Fe3+ [extracellular space] + Ubiquinol [cytosol] → 2 Fe2+ [extracellular space] + 2 H+ [extracellular space] + Ubiquinone [cytosol]

Putative Transporters
1. D-galactarte transport via proton symport, reversible
   D-Galactarate [extracellular space] + H+ [extracellular space] ⇌ D-Galactarate [cytosol] + H+ [cytosol]
2. D-glucarate transport via proton symport, reversible
   D-Glucarate [extracellular space] + H+ [extracellular space] ⇌ D-Glucarate [cytosol] + H+ [cytosol]
   Genes: WP_038563418.1

Glycine, serine and threonine metabolism
1. Glycine-cleavage complex, EC 1.4.4.2
   Glycine + H+ + Lipoylprotein → CO2 + S Aminomethyldihydrolipoylprotein  (cytosol)
   Genes: WP_038561259.1 and WP_038561262.1

One carbon pool by folate
1. Glycine cleavage complex, EC 2.1.2.10
   5,6,7,8-Tetrahydrofolate + S Aminomethyldihydrolipoylprotein → 5,10-Methylenetetrahydrofolate + Ammonium + Dihydrolipolprotein  (cytosol)
   Genes: WP_038561265.1 or (WP_038561265.1 and WP_038564868.1)

Central Metabolism
1. Gamma-hydroxybutyrate dehydrogenase (NADPH), EC 1.1.1.-, 1.1.1.
   H+ + Nicotinamide adenine dinucleotide phosphate - reduced + Succinic semialdehyde ⇌ Gamma-hydroxybutyrate + Nicotinamide adenine dinucleotide phosphate  (cytosol)
   Genes: WP_038563806.1
2. Inositol 2-dehydrogenase, EC 1.1.1.18
   Myo-Inositol + Nicotinamide adenine dinucleotide → H+ + Nicotinamide adenine dinucleotide - reduced + 2-Inosose  (cytosol)
   Genes: WP_038564465.1 or WP_038564755.1

Glucan Metabolism
1. Glucan hydrolysis by beta-1,4- and beta-1,3 glucosidase
   3 H2O + Beta-1,3/1,4-glucan (Barley, n=4, Glc beta1->3,4 Glc) → 4 D-Glucose  (cytosol)
   Genes: WP_038560734.1
2. Glucan hydrolysis by beta-1,4- and beta-1,3 glucosidase
   5 H2O + Beta-1,3/1,4-glucan (Barley, n=6, Glc beta1->3,4 Glc) → 6 D-Glucose  (cytosol)
   Genes: WP_038560734.1

Glyoxylate Metabolism
1. Glycerate kinase, EC 2.7.1.31
   ATP + (R)-Glycerate → 3-Phospho-D-glycerate + ADP + H+  (cytosol)
   Genes: WP_038557658.1
2. Glycolate dehydrogenase (NAD), EC 1.1.1.79
   Glyoxylate + H+ + Nicotinamide adenine dinucleotide - reduced → Glycolate + Nicotinamide adenine dinucleotide  (cytosol)
   Genes: WP_038563806.1

Calvin cycle/Pentose phosphate pathway
1. Glyoxalase I; Ni-dependent, EC 4.4.1.5
   (R)-S-Lactoylglutathione ⇌ Reduced glutathione + Methylglyoxal  (cytosol)
   Genes: WP_038563049.1

Glutathione metabolism
1. Glutathione peridoxase, EC 1.11.1.9
   2 Reduced glutathione + Hydrogen peroxide → Oxidized glutathione + 2 H2O  (cytosol)
   Genes: WP_038558059.1

Channel-type facilitator
1. Potassium transport out via proton antiport
   Potassium [cytosol] + H+ [extracellular space] → H+ [cytosol] + Potassium [extracellular space]
   Genes: WP_038561510.1 or WP_038561514.1 or WP_038561519.1 or WP_038565755.1 or WP_051748157.1 or WP_051748159.1
2. Nitrite transport, extracellular
   Nitrite [cytosol] → Nitrite [extracellular space]

Laminarine Metabolism
1. Laminaribiase
   H2O + Laminaribiose → 2 D-Glucose  (cytosol)
   Genes: WP_038560734.1

Inositol phosphate metabolism
1. Myo Inositol 1 phosphate synthase, EC 5.5.1.4
   D-Glucose 6-phosphate → 1D-myo-Inositol 1-phosphate  (cytosol)

1 2 Propanediol Catabolism
1. Methylmalonate-semialdehyde dehydrogenase (propanol), EC 1.2.1.87
   Coenzyme A + Nicotinamide adenine dinucleotide + Propanal ⇌ H+ + Nicotinamide adenine dinucleotide - reduced + Propanoyl-CoA  (cytosol)

Wood Ljungadhl Pathway
1. 5,10-methylenetetrahydrofolate reductase (Ferredoxin) Electron bifurcating
   H+ + 5,10-Methylenetetrahydrofolate + 2 Nicotinamide adenine dinucleotide - reduced + Ferredoxin (oxidized form 4:2) ⇌ 5-Methyltetrahydrofolate + 2 Nicotinamide adenine dinucleotide + Ferredoxin (reduced form 4:2)  (cytosol)

Nicotinate and nicotinamide metabolism
1. NAPRTase, EC 2.4.2.11
   H+ + Nicotinate + 5-Phospho-alpha-D-ribose 1-diphosphate → Nicotinate D-ribonucleotide + Diphosphate  (cytosol)
   Genes: WP_038558776.1

Biomass and maintenance functions
1. Nucleoside-triphosphatase (ATP), EC 3.6.4.9
   ATP + H2O → ADP + H+ + Phosphate  (cytosol)
   Genes: WP_038560071.1 or WP_038561453.1 or WP_038562378.1
2. ATP maintenance requirement, EC 3.6.1.15, 3.6.1.3, 3.6.1.5
   ATP + H2O → ADP + H+ + Phosphate  (cytosol)
   Genes: none (spontaneous)

Nitrite metabolism
1. NTRARz
   Nitrate + Reduced thioredoxin → H2O + Nitrite + Oxidized thioredoxin  (cytosol)
   Genes: WP_038559798.1

Respiration
1. Polyphosphate kinase
   ATP + Diphosphate → ADP + Inorganic triphosphate  (cytosol)
   Genes: WP_038566218.1

Vitamins and Cofactor Biosynthesis
1. Phosphopantothenate-cysteine ligase, EC 6.3.2.5
   D-4'-Phosphopantothenate + CTP + L-Cysteine → N-((R)-4-Phosphopantothenoyl)-L-cysteine + CDP + H+ + Phosphate  (cytosol)
   Genes: WP_038560055.1

Alternate Carbon source
1. Raffinose hydrolase, EC 3.2.1.26
   H2O + Raffinose → D-Fructose + Melibiose  (periplasm)

PEP-dependent transporter
1. D-sorbitol transport via PEP:Pyr PTS
   Phosphoenolpyruvate [cytosol] + D-Sorbitol [extracellular space] → Pyruvate [cytosol] + D-Sorbitol 6-phosphate [cytosol]

Alanine, aspartate and glutamate metabolism
1. Serine-pyruvate aminotransferase, EC 2.6.1.51
   Pyruvate + L-Serine ⇌ L-Alanine + Hydroxypyruvate  (cytosol)
   Genes: WP_038560809.1

SUCC transport
1. Succinate transport via ABC system
   ATP [cytosol] + H2O [cytosol] + Succinate [extracellular space] → ADP [cytosol] + H+ [cytosol] + Phosphate [cytosol] + Succinate [cytosol]
   Genes: WP_038557680.1

Lipopolysaccharide biosynthesis
1. DTDP-4-dehydrorhamnose reductase, EC 1.1.1.133
   DTDP-L-rhamnose + Nicotinamide adenine dinucleotide phosphate ⇌ DTDP-4-dehydro-6-deoxy-L-mannose + H+ + Nicotinamide adenine dinucleotide phosphate - reduced  (cytosol)
   Genes: WP_038563470.1

Cofactor and Prosthetic Group Metabolism
1. Hydrogen peroxide reductase (thioredoxin), EC 1.11.1.16
   Hydrogen peroxide + Reduced thioredoxin → 2 H2O + Oxidized thioredoxin  (cytosol)
   Genes: (WP_038558104.1 and WP_038563282.1) or (WP_038558824.1 and WP_038562082.1)

Thiamine metabolism
1. Thiaminase, EC 3.5.99.2
   H2O + Thiamin → 4-Amino-5-hydroxymethyl-2-methylpyrimidine + 4-Methyl-5-(2-hydroxyethyl)-thiazole + H+  (cytosol)
   Genes: WP_038557975.1

Tryptophan metabolism
1. Tryptophan transaminase, EC 2.6.1.27
   2-Oxoglutarate + L-Tryptophan ⇌ L-Glutamate + Indolepyruvate  (cytosol)
   Genes: WP_038557622.1 or WP_038558998.1

Aminosugar metabolism
1. UDP-N-acetyl-D-glucosamine 2-epimerase (Hydrolysis), EC 5.1.3.7
   H2O + UDP-N-acetyl-D-glucosamine → N-Acetyl-D-mannosamine + H+ + UDP  (cytosol)
   Genes: WP_038563477.1 or WP_038564064.1